A KEGG organism pathway
Organism: Parageobacillus caldoxylosilyticus (Prokaryotes > Bacteria > Bacilli > Parageobacillus)
Derived from the reference map by orthology, which does not show that the pathway is active here.

Genes:
- icd_1 (BV455_01299): Isocitrate dehydrogenase [NADP] [K00031; EC 1.1.1.42]
- icd_2 (BV455_02596): Isocitrate dehydrogenase [NADP] [K00031; EC 1.1.1.42]
- yngG (BV455_00114): Hydroxymethylglutaryl-CoA lyase YngG [K01640; EC 4.1.3.4]
- lcfB_4 (BV455_00844): Long-chain-fatty-acid--CoA ligase [K01897; EC 6.2.1.3]
- lcfB_5 (BV455_01088): Long-chain-fatty-acid--CoA ligase [K01897; EC 6.2.1.3]
- lcfB_6 (BV455_02552): Long-chain-fatty-acid--CoA ligase [K01897; EC 6.2.1.3]
- fadD (BV455_02647): Long-chain-fatty-acid--CoA ligase [K01897; EC 6.2.1.3]
- lcfB_7 (BV455_03305): Long-chain-fatty-acid--CoA ligase [K01897; EC 6.2.1.3]
- katA (BV455_02279): Vegetative catalase [K03781; EC 1.11.1.6]
- sodA_1 (BV455_02881): Superoxide dismutase [K04564; EC 1.15.1.1]
- sodA_2 (BV455_03121): Superoxide dismutase [K04564; EC 1.15.1.1]
- yojM (BV455_02379): Superoxide dismutase-like protein YojM precursor [K04565; EC 1.15.1.1]

Name of this pathway: Peroxisome - Parageobacillus caldoxylosilyticus
KEGG pathway pcal04146
Class: Cellular Processes > Transport and catabolism
